L-proline degradation into L-glutamate in Drosophila simulans

Class: Amino-acid degradation. Proteins placed by automatic annotation (unreviewed entries).

Sub-pathway: L-glutamate from L-proline
Step 2 of 2: L-glutamate gamma-semialdehyde dehydrogenase (EC 1.2.1.88). Genes: Dsim\GD17558 (Dsim_GD17558, B4NT61)
  L-glutamate 5-semialdehyde + NAD(+) + H2O = L-glutamate + NADH + 2 H(+) [RHEA:30235]
